Clusters of the STRING functional association network
Organism: Vibrio mimicus

Anti-sigma factor antagonist activity, and PPM-type phosphatase-like domain: VM_19125, VM_19175, VM_19180, VM_19495, VM_19500, VM_19505, VM_19510
Taxis: VM_02785, VM_03870, VM_04125, VM_04615, VM_04620, VM_04625, cheB, VM_04640, VM_04645, VM_04940, VM_05135, VM_05735, VM_05780, VM_06720, VM_06955, VM_07275, VM_07340, VM_07865, VM_07870, VM_08255, VM_08340, VM_08380, VM_08635, VM_11495, VM_13145, VM_14225, VM_14485, VM_15755, VM_15760, VM_16555, VM_16580, VM_17585, VM_17635, VM_18770, VM_19005, VM_19135, VM_19140, VM_19145, VM_19150, VM_19155, cheD, cheB-2, VM_19170, VM_19255, VM_19340, VM_19485, VM_19655, VM_20080, VM_20155, VM_20655
Bacterial chemotaxis: VM_02785, VM_03870, VM_04125, VM_04615, VM_04620, VM_04625, cheB, VM_04640, VM_04645, VM_04940, VM_05135, VM_05735, VM_05780, VM_06955, VM_07275, VM_07865, VM_07870, VM_08255, VM_08340, VM_08380, VM_08635, VM_11495, VM_13145, VM_14225, VM_15755, VM_15760, VM_16555, VM_16580, VM_17585, VM_17635, VM_19135, VM_19140, VM_19145, VM_19150, VM_19155, cheD, cheB-2, VM_19170, VM_19255, VM_19340, VM_19485, VM_19655, VM_20080, VM_20155, VM_20655
Bacterial chemotaxis: VM_02785, VM_03870, VM_04125, VM_04615, VM_04620, VM_04625, cheB, VM_04640, VM_04645, VM_04940, VM_05735, VM_05780, VM_06955, VM_07275, VM_07865, VM_07870, VM_08255, VM_08380, VM_08635, VM_13145, VM_14225, VM_15755, VM_15760, VM_16555, VM_16580, VM_17585, VM_17635, VM_19135, VM_19140, VM_19145, VM_19150, VM_19155, cheD, cheB-2, VM_19170, VM_19255, VM_19485, VM_19655, VM_20080, VM_20655
Bacterial chemotaxis: VM_03870, VM_04125, VM_04615, VM_04620, VM_04625, cheB, VM_04640, VM_04645, VM_04940, VM_05735, VM_05780, VM_06955, VM_07275, VM_07865, VM_08255, VM_08635, VM_13145, VM_14225, VM_15755, VM_15760, VM_16555, VM_16580, VM_19135, VM_19140, VM_19145, VM_19150, VM_19155, cheD, cheB-2, VM_19170, VM_19255, VM_19485, VM_19655, VM_20080, VM_20655
Bacterial chemotaxis: VM_03870, VM_04615, VM_04620, VM_04625, cheB, VM_04640, VM_04645, VM_04940, VM_05735, VM_05780, VM_06955, VM_07865, VM_08635, VM_14225, VM_15755, VM_15760, VM_16555, VM_16580, VM_19135, VM_19140, VM_19145, VM_19150, VM_19155, cheD, cheB-2, VM_19170, VM_19485, VM_19655, VM_20080, VM_20655
Bacterial chemotaxis: VM_03870, VM_04615, VM_04620, VM_04625, cheB, VM_04640, VM_04645, VM_04940, VM_06955, VM_07865, VM_08635, VM_14225, VM_15755, VM_15760, VM_16555, VM_19135, VM_19140, VM_19145, VM_19150, VM_19155, cheD, cheB-2, VM_19170, VM_19485, VM_19655
CheW-like domain, and Protein-glutamine glutaminase activity: VM_03870, VM_04615, VM_04620, VM_04625, cheB, VM_04640, VM_04645, VM_04940, VM_06955, VM_16555, VM_19135, VM_19140, VM_19145, VM_19150, VM_19155, cheD, cheB-2, VM_19170, VM_19485, VM_19655
CheW-like domain, and Protein deamination: VM_04615, VM_04620, VM_04625, cheB, VM_04640, VM_04645, VM_04940, VM_06955, VM_19135, VM_19485, VM_19655
CheW-like domain: VM_04625, VM_04940, VM_06955, VM_19135, VM_19485, VM_19655
Mixed, incl. Protein deamination, and Regulation of response to external stimulus: VM_04615, VM_04620, cheB, VM_04640, VM_04645
Mixed, incl. Chemotaxis protein CheW, and Protein-glutamine glutaminase activity: VM_19140, VM_19145, VM_19150, VM_19155, cheD, cheB-2, VM_19170
Nucleotide cyclase, and HD-GYP domain: VM_00340, VM_00605, VM_02460, VM_03255, VM_05260, VM_06225, VM_06400, VM_06450, VM_06680, VM_06970, VM_07675, VM_07960, VM_07980, VM_07990, VM_08005, VM_08180, VM_08360, VM_08805, VM_08930, VM_09335, VM_09420, VM_09780, VM_09960, VM_10650, VM_11290, VM_11890, VM_11915, VM_13540, VM_15620, VM_15765, VM_15855, VM_15885, VM_16635, VM_16820, VM_17245, VM_17600, VM_17945, VM_18250, VM_18715, VM_19520, VM_19605, VM_19630, VM_19645, VM_20000, VM_20380, VM_20610
Nucleotide cyclase, and EAL domain: VM_00340, VM_00605, VM_03255, VM_05260, VM_06225, VM_06400, VM_06450, VM_06680, VM_07675, VM_07960, VM_07980, VM_07990, VM_08005, VM_08180, VM_08360, VM_08805, VM_08930, VM_09335, VM_09420, VM_09780, VM_09960, VM_10650, VM_11290, VM_11890, VM_11915, VM_13540, VM_15620, VM_15765, VM_15855, VM_15885, VM_16635, VM_16820, VM_17245, VM_17600, VM_17945, VM_18250, VM_18715, VM_19605, VM_19630, VM_20000, VM_20380
Nucleotide cyclase, and EAL domain: VM_00340, VM_00605, VM_03255, VM_05260, VM_06225, VM_06400, VM_06450, VM_06680, VM_07960, VM_07980, VM_07990, VM_08005, VM_08180, VM_08805, VM_08930, VM_09335, VM_09420, VM_09780, VM_09960, VM_11290, VM_11890, VM_11915, VM_13540, VM_15620, VM_15765, VM_15855, VM_16635, VM_16820, VM_17245, VM_17600, VM_19630, VM_20000
EAL domain, and Diguanylate cyclase activity: VM_00340, VM_00605, VM_03255, VM_05260, VM_06225, VM_06400, VM_06450, VM_06680, VM_07960, VM_07980, VM_07990, VM_08005, VM_08180, VM_08805, VM_09335, VM_09420, VM_09780, VM_09960, VM_11890, VM_11915, VM_13540, VM_15620, VM_15765, VM_16820, VM_17245, VM_17600, VM_20000
EAL domain, and Diguanylate cyclase activity: VM_00340, VM_00605, VM_06225, VM_06400, VM_06450, VM_06680, VM_07980, VM_07990, VM_08005, VM_09420, VM_09780, VM_09960, VM_11890, VM_11915, VM_13540, VM_15620, VM_15765, VM_16820, VM_17245, VM_17600, VM_20000
EAL domain, and Negative regulation of locomotion: VM_00340, VM_00605, VM_06400, VM_06680, VM_07980, VM_07990, VM_08005, VM_09420, VM_09960, VM_11890, VM_11915, VM_13540, VM_15620, VM_15765, VM_16820, VM_20000
EAL domain, and MalT-like TPR region: VM_00340, VM_06680, VM_07990, VM_08005, VM_09420, VM_09960, VM_11890, VM_11915, VM_13540, VM_15620, VM_20000
Mixed, incl. ncRNA catabolic process, and PAS fold-4: VM_06680, VM_07990, VM_09420, VM_13540, VM_20000
Manganese/iron superoxide dismutase, and Protein peptidyl-prolyl isomerization: VM_01500, rplQ, VM_04715, VM_05825, VM_16485
Diguanylate cyclase activity, and Cyclic-guanylate-specific phosphodiesterase activity: VM_07675, VM_08360, VM_10650, VM_18715, VM_20380
Signal transduction histidine kinase, dimerisation/phosphoacceptor domain, and Phosphorelay response regulator activity: VM_00385, VM_00805, VM_01135, VM_01140, VM_01470, VM_01505, VM_01510, VM_02695, VM_03095, VM_03100, VM_03105, VM_03865, VM_05380, VM_05915, VM_06350, VM_06675, VM_07545, VM_07670, VM_08075, VM_08085, VM_08220, VM_08225, VM_09415, VM_09425, VM_09430, VM_09435, VM_09440, VM_09445, VM_09450, VM_09865, VM_10585, VM_10590, VM_11565, phoB, VM_12095, VM_14130, VM_15655, torS, VM_16980, VM_18685, VM_18690, VM_19130, VM_19515, VM_20220, VM_20225
Signal transduction histidine kinase, dimerisation/phosphoacceptor domain, and OmpR/PhoB-type DNA-binding domain: VM_00385, VM_00805, VM_01470, VM_01505, VM_01510, VM_02695, VM_03095, VM_03100, VM_03105, VM_03865, VM_05380, VM_05915, VM_06350, VM_06675, VM_07545, VM_07670, VM_08075, VM_08085, VM_08220, VM_08225, VM_09450, VM_09865, VM_10585, VM_10590, VM_12095, VM_14130, VM_15655, torS, VM_16980, VM_18685, VM_18690, VM_19515, VM_20220, VM_20225
Phosphoprotein phosphatase activity, and Motif C-terminal to PAS motifs (likely to contribute to PAS structural domain): VM_00385, VM_00805, VM_02695, VM_03095, VM_03100, VM_03865, VM_05380, VM_05915, VM_06350, VM_06675, VM_07545, VM_07670, VM_08075, VM_08085, VM_09450, VM_12095, VM_15655, torS, VM_16980, VM_19515, VM_20220, VM_20225
Phosphoprotein phosphatase activity, and PAC motif: VM_00805, VM_02695, VM_03095, VM_03100, VM_03865, VM_05380, VM_05915, VM_06675, VM_07545, VM_08075, VM_08085, VM_12095, VM_15655, VM_16980, VM_19515, VM_20220, VM_20225
Phosphoprotein phosphatase activity, and PAC motif: VM_00805, VM_02695, VM_03095, VM_03100, VM_03865, VM_05380, VM_06675, VM_08085, VM_12095, VM_15655, VM_16980, VM_19515
Phosphoprotein phosphatase activity: VM_02695, VM_05380, VM_06675, VM_12095, VM_15655, VM_16980, VM_19515
Two-component regulatory system, and PPM-type phosphatase-like domain superfamily: VM_08220, VM_08225, VM_09865, VM_10585, VM_10590, VM_18685, VM_18690
Aminoacyl-tRNA synthetase: trpS, valS, gltX, argS, asnS, pheT, pheS, aspS, serS, metG, glnS, leuS, proS, VM_11360, hisS, ileS, tyrS, gluQ, alaS, trpS-2, thrS
Mixed, incl. CheC-like family, and HDOD domain: VM_09415, VM_09425, VM_09430, VM_09435, VM_09440, VM_09445, VM_19130
Aminoacyl-tRNA synthetase: valS, gltX, argS, asnS, pheT, pheS, aspS, serS, metG, glnS, leuS, proS, hisS, ileS, tyrS, thrS
Signal transduction histidine kinase, DctB (C4-dicarboxylate transport system regulator), and DNA binding HTH domain, Fis-type: VM_05295, VM_05300, VM_11855, VM_18035, VM_18050
Aminoacyl-tRNA synthetase, class I, conserved site, and phenylalanyl-tRNA aminoacylation: gltX, argS, asnS, pheT, pheS, metG, glnS, leuS, proS, ileS, tyrS
Helix_turn_helix, Lux Regulon, and Histidine kinase: VM_07660, VM_07665, VM_08440, VM_08445, VM_08795, VM_13550, VM_16595, VM_16600, VM_16640, VM_16645, VM_19295, VM_19685
Histidine kinase, and Transcription regulator LuxR, C-terminal: VM_16595, VM_16600, VM_16640, VM_16645, VM_19295, VM_19685
Mixed, incl. OmpR/PhoB-type DNA-binding domain, and Polysaccharide binding: VM_06760, VM_06765, VM_06770, VM_06780, VM_16965, VM_19065, VM_19070, VM_19075, VM_19080, VM_19085, VM_19090, VM_19095
Mixed, incl. Steroid metabolic process, and Long-chain fatty acid metabolic process: VM_19065, VM_19070, VM_19075, VM_19080, VM_19085
Aminoacyl-tRNA synthetase, class Ia, anticodon-binding: argS, metG, leuS, proS, ileS
Mixed, incl. Polysaccharide binding, and Pseudouridine synthase, RsuA/RluB/E/F, catalytic domain: VM_06760, VM_06765, VM_06770, VM_06780, VM_16965
